1-deoxy-D-xylulose 5-phosphate biosynthesis in Paenibacillus lutrae

Class: Metabolic intermediate biosynthesis. Proteins placed by automatic annotation (unreviewed entries).

Sub-pathway: 1-deoxy-D-xylulose 5-phosphate from D-glyceraldehyde 3-phosphate and pyruvate
Step 1 of 1: 1-deoxy-D-xylulose-5-phosphate synthase (EC 2.2.1.7). Genes: dxs (EDM21_11560, A0A7X3FI76)
  D-glyceraldehyde 3-phosphate + pyruvate + H(+) = 1-deoxy-D-xylulose 5-phosphate + CO2 [RHEA:12605]
